Thiamine metabolism in Propionibacterium namnetense NTS 31307302
Subsystem of AGORA2 Propionibacterium namnetense NTS 31307302, a genome-scale metabolic model of Propionibacterium namnetense NTS 31307302, version 2.01. It holds 9 reactions and 11 genes.
Reactions are grouped by the subsystem they have in other AGORA2 strains.

reaction | equation | compartment | EC | gene rule | PMID
GLYO: Glycine oxidase | Glycine + O2 -> Hydrogen peroxide + Iminoglycine | cytoplasm | 1.4.3.19 | A5483_RS02640 | -
GLYO1: Glycine oxidase | Glycine + H2O + O2 -> glyoxylate + Hydrogen peroxide + Ammonium | cytoplasm | 1.4.3.19, 1.4.3.3 | A5483_RS02640 | -
HETZK: hydroxyethylthiazole kinase | 4-Methyl-5-(2-hydroxyethyl)-thiazole + ATP -> 4-Methyl-5-(2-phosphoethyl)-thiazole + ADP + H+ | cytoplasm | 2.7.1.50 | A5483_RS04335 or A5483_RS00760 | -
TMPPP: thiamine-phosphate diphosphorylase | 2-Methyl-4-amino-5-hydroxymethylpyrimidine diphosphate + 4-Methyl-5-(2-phosphoethyl)-thiazole + H+ -> Diphosphate + Thiamin monophosphate | cytoplasm | 2.5.1.3 | A5483_RS00765 or A5483_RS04340 | -
TMPK: thiamine-phosphate kinase | ATP + Thiamin monophosphate -> ADP + Thiamine diphosphate | cytoplasm | 2.7.4.16 | A5483_RS06515 | -
HMPK1: hydroxymethylpyrimidine kinase (ATP) | 4-Amino-5-hydroxymethyl-2-methylpyrimidine + ATP -> 4-Amino-2-methyl-5-phosphomethylpyrimidine + ADP + H+ | cytoplasm | 2.7.1.49 | A5483_RS00755 | -
PMPK: phosphomethylpyrimidine kinase | 4-Amino-2-methyl-5-phosphomethylpyrimidine + ATP -> 2-Methyl-4-amino-5-hydroxymethylpyrimidine diphosphate + ADP | cytoplasm | 2.7.4.7 | A5483_RS00755 | -
THZPSN: thiazole phosphate synthesis | ATP + L-cysteine + 1-deoxy-D-xylulose 5-phosphate + L-tyrosine -> 4-Hydroxy-benzyl alcohol + 4-Methyl-5-(2-phosphoethyl)-thiazole + L-alanine + AMP + CO2 + H2O + H+ + Diphosphate | cytoplasm | - | (A5483_RS03355 or A5483_RS02625) and unknown genes and A5483_RS02630 and unknown gene and A5483_RS05435 | -
TMDPK: Thiamin Pyrophosphokinase (Ec 2.7.6.2) | ATP + Thiamin -> AMP + H+ + Thiamine diphosphate | cytoplasm | 2.7.6.2 | - | -